Organism: Streptomyces thermolilacinus SPC6. Proteins placed by automatic annotation (unreviewed entries).

Member: trehalose-phosphatase (EC 3.1.3.12). Genes: J116_015245 (A0A1D3DTK1)
  alpha,alpha-trehalose 6-phosphate + H2O = alpha,alpha-trehalose + phosphate [RHEA:23420]
Other members. Genes: J116_004460 (A0A1D3DNC4)

Pathway: trehalose biosynthesis (glycan biosynthesis) in Streptomyces thermolilacinus SPC6.
